Organism: Gossypium raimondii. PlantSEED functional roles with their genes and reactions; genes were assigned by protein similarity to curated Arabidopsis enzymes.

Glycerol-3-phosphate acyltransferase (EC 2.3.1.15)
  genes: Gorai.005G258500.1, Gorai.012G158300.1, Gorai.004G145100.1, Gorai.004G235900.1, Gorai.010G045500.1, Gorai.008G098000.1, Gorai.007G033500.1, Gorai.003G185500.1, Gorai.004G182200.1, Gorai.008G116000.1
  Glycerol-3-phosphate + Acyl-[acyl-carrier protein] <=> ACP + ACYL-SN-GLYCEROL-3P
  Glycerol-3-phosphate + Palmitoyl-CoA <=> CoA + 1-Palmitoylglycerol 3-phosphate
  Glycerol-3-phosphate + strcoa <=> CoA + 1-octadecanoyl-sn-glycerol 3-phosphate
1-acyl-sn-glycerol-3-phosphate acyltransferase (EC 2.3.1.51)
  genes: Gorai.009G270900.1, Gorai.009G196500.1, Gorai.004G019400.1, Gorai.004G019300.1, Gorai.006G138600.1, Gorai.002G230000.1, Gorai.010G012300.1, Gorai.013G052400.1, Gorai.009G273900.1, Gorai.010G011800.1, Gorai.002G129600.1, Gorai.009G056600.1, Gorai.010G113400.1, Gorai.005G114800.1, Gorai.004G001000.1
  Acyl-[acyl-carrier protein] + ACYL-SN-GLYCEROL-3P <=> ACP + L-PHOSPHATIDATE
  Palmitoyl-CoA + 1-Palmitoylglycerol 3-phosphate <=> CoA + dipalmitoyl phosphatidate
Phospholipid:diacylglycerol acyltransferase (EC 2.3.1.158)
  genes: Gorai.004G284600.1, Gorai.010G086400.1, Gorai.006G095300.1, Gorai.010G234300.1, Gorai.010G246400.1, Gorai.005G120200.1
  1,2-Diacyl-sn-glycerol + Lecithin <=> 2-Lysophosphatidylcholines + Triacylglycerols
Phosphatidate phosphatase (EC 3.1.3.4)
  genes: Gorai.001G084000.1, Gorai.007G006800.1, Gorai.009G338800.1, Gorai.009G338900.1, Gorai.006G144600.1
  H2O + dipalmitoyl phosphatidate => Phosphate + 1,2-dipalmitoylglycerol
Diacylglycerol O-acyltransferase (EC 2.3.1.20)
  genes: Gorai.013G045500.1, Gorai.004G114800.1, Gorai.013G132800.1, Gorai.001G013100.1, Gorai.007G116800.1, Gorai.007G064200.1, Gorai.007G064300.1, Gorai.007G064100.1, Gorai.007G064500.1
  Butyryl-CoA + 1,2-dibutyrin <=> CoA + Tributyrin

PlantSEED subsystem: Triacylglycerol metabolism.
Class: Lipids
MetaCyc pathways covered: diacylglycerol and triacylglycerol biosynthesis